293424.17 (emmamglass/bacterialvaginosis_interactions): Glyoxylate and dicarboxylate metabolism
Organism: uncultured Gardnerella sp.
4 reactions and 3 genes.
The model file names no subsystems; reactions are grouped by the subsystem or pathway that their identifiers have in BiGG, VMH, KEGG or MetaCyc, so a group may be only a fragment of its pathway.
Gene identifiers with a prefix, such as cgy:CGLY_10085, appear to be sequence matches in KEGG and can belong to other species.

1. Phosphoglycolate Phosphatase, Glyoxysomal (rxn35247_c), EC 3.1.3.18
   2-Phosphoglycolate + H2O -> Glycolate + Phosphate  (cytosol)
   Genes: cgy:CGLY_10085 or gvg:HMPREF0421_20820

2. Formyltetrahydrofolate Hydrolase (rxn32194_c), EC 3.5.1.10
   H2O + 10-Formyltetrahydrofolate <-> Formate + H+ + Tetrahydrofolate  (cytosol)
   Genes: tbh:Tbon_13540

3. glycine synthase (rxn00908_c), EC 1.4.4.2, 1.8.1.4, 2.1.2.10
   NAD + Glycine + Tetrahydrofolate <-> NADH + CO2 + NH3 + 5-10-Methylenetetrahydrofolate  (cytosol)

4. 3-Oxalomalate Glyoxylate-Lyase (Oxaloacetate-Forming) (rxn00334_c), EC 4.1.3.13
   3-Oxalomalate <-> Glyoxalate + Oxaloacetate  (cytosol)